(R)-pantothenate biosynthesis in Mediterraneibacter faecis

Class: Cofactor biosynthesis. Proteins placed by automatic annotation (unreviewed entries).

Sub-pathway: (R)-pantoate from 3-methyl-2-oxobutanoate
Step 2 of 2: 2-dehydropantoate 2-reductase (EC 1.1.1.169). Genes: GMD21_10965 (A0A844KF87)
  (R)-pantoate + NADP(+) = 2-dehydropantoate + NADPH + H(+) [RHEA:16233]

Sub-pathway: beta-alanine from L-aspartate
Step 1 of 1: aspartate 1-decarboxylase (EC 4.1.1.11). Genes: panD (GMD21_03320, A0A844KB85)
  L-aspartate + H(+) = beta-alanine + CO2 [RHEA:19497]

Sub-pathway: (R)-pantothenate from (R)-pantoate and beta-alanine
Step 1 of 1: pantoate--beta-alanine ligase (AMP-forming) (EC 6.3.2.1). Genes: panC (GMD21_03315, A0A844KBN6)
  (R)-pantoate + beta-alanine + ATP = (R)-pantothenate + AMP + diphosphate + H(+) [RHEA:10912]
